Organism: Virgibacillus necropolis. Proteins placed by automatic annotation (unreviewed entries).

Member: glycerol-3-phosphate dehydrogenase [NAD(P)(+)] (EC 1.1.1.94); glycerol-3-phosphate dehydrogenase (NAD(+)) (EC 1.1.1.8). Genes: gpsA (CFK40_11010, A0A221MD14)
  sn-glycerol 3-phosphate + NAD(+) = dihydroxyacetone phosphate + NADH + H(+) [RHEA:11092]
  sn-glycerol 3-phosphate + NADP(+) = dihydroxyacetone phosphate + NADPH + H(+) [RHEA:11096]
Member: heptaprenylglyceryl phosphate synthase (EC 2.5.1.n9). Genes: pcrB (CFK40_19260, A0A221MH53)
  sn-glycerol 1-phosphate + all-trans-heptaprenyl diphosphate = 3-heptaprenyl-sn-glycero-1-phosphate + diphosphate [RHEA:33495]

Pathway: glycerophospholipid metabolism (membrane lipid metabolism) in Virgibacillus necropolis.
